Organism: Sousa chinensis. Proteins placed by automatic annotation (unreviewed entries).

Sub-pathway: S-adenosyl-L-methionine from L-methionine
Step 1 of 1: methionine adenosyltransferase (EC 2.5.1.6). Genes: DBR06_SOUSAS1910022 (A0A484GNU2), DBR06_SOUSAS19710022 (A0A484GYX9)
  L-methionine + ATP + H2O = S-adenosyl-L-methionine + phosphate + diphosphate [RHEA:21080]

Not placed at a step:
Other members. Genes: DBR06_SOUSAS12610005 (A0A484H1S8)

Pathway: S-adenosyl-L-methionine biosynthesis (amino-acid biosynthesis) in Sousa chinensis.
